A KEGG organism pathway
Organism: Syntrophothermus lipocalidus (Prokaryotes > Bacteria > Clostridia > Syntrophothermus)
Genes are placed on KEGG's reference pathway by orthology. The organism may not use every step.

[Reaction sequence 1 (genes listed for only part of it)]
(1) Pyruvate => (R)-2-Methylmalate. Reaction R07399. No gene is listed for this step.
(2) (R)-2-Methylmalate <=> 2-Methylmaleate. (R)-2-Methylmalate <=> 2-Methylmaleate + H2O (R03896, EC 4.2.1.35). Catalysed by 3-isopropylmalate/(R)-2-methylmalate dehydratase large subunit: Slip_0509, Slip_2158; 3-isopropylmalate/(R)-2-methylmalate dehydratase small subunit: Slip_0510, Slip_2157.
(3) 2-Methylmaleate <=> D-erythro-3-Methylmalate. 2-Methylmaleate + H2O <=> D-erythro-3-Methylmalate (R03898, EC 4.2.1.35). Catalysed by 3-isopropylmalate/(R)-2-methylmalate dehydratase large subunit: Slip_0509, Slip_2158; 3-isopropylmalate/(R)-2-methylmalate dehydratase small subunit: Slip_0510, Slip_2157.
(4) D-erythro-3-Methylmalate <=> 2-Oxobutanoate. 2-Oxobutanoate + CO2 + NADH + H+ <=> D-erythro-3-Methylmalate + NAD+ (R00994, EC 1.1.1.85). Catalysed by 3-isopropylmalate dehydrogenase: Slip_2156.

[Further reactions]
* Pyruvate => (S)-2-Acetolactate. (S)-2-Acetolactate + CO2 <=> 2 Pyruvate (R00226, EC 2.2.1.6). Catalysed by acetolactate synthase I/II/III large subunit: Slip_2162; acetolactate synthase I/III small subunit: Slip_2161.

The pathway described above: C5-Branched dibasic acid metabolism - Syntrophothermus lipocalidus
KEGG pathway slp00660
Class: Metabolism > Carbohydrate metabolism
